A KEGG organism pathway
Organism: Sordaria macrospora (Eukaryotes > Fungi > Ascomycetes > Sordariomycetes)
Derived from the reference map by orthology, which does not show that the pathway is active here.

[Interactions and regulation (reference wiring, genes placed by orthology)]
* Sirolimus (JAN/USAN/INN) is linked to SMAC_03322 [MTOR] (relation type not given).
* SMAC_03322 [MTOR] activates the complex of SMAC_03101 [SNRPD3] + SMAC_05784 [SIN3A].
* SMAC_05876 [WSC]/SMAC_00754 [WSC] indirectly activates SMAC_04666 [PRKCA].
* SMAC_04666 [PRKCA] activates mik1 by phosphorylation.
* mik1 activates putative_mek1 by phosphorylation.
* SMAC_06529 [SLN1] indirectly inhibits putative_rrg1.
* putative_rrg1 indirectly activates putative_os5.
* putative_os5 activates putative_os2 by phosphorylation.
* putative_os2 indirectly activates SMAC_02854 [CSNK2A]/SMAC_00700 [CSNK2B]/SMAC_04262 [CSNK2B].
* SMAC_01677 [FIS1] activates SMAC_08468 [DNM1L].
* SMAC_08468 [DNM1L] activates SMAC_04225 [ATG11].
* The complex of SMAC_06467 [MDM34] + SMAC_02102 [MDM10] + SMAC_04963 [MDM12] + SMAC_05366 [MMM1] activates SMAC_08468 [DNM1L].

[Genes]
* SMAC_03322: uncharacterized protein [K07203; EC 2.7.11.1]
* SMAC_03101: uncharacterized protein [K11088]
* SMAC_05784: uncharacterized protein [K11644]
* SMAC_04074: putative ATP-dependent peptidase [K08955; EC 3.4.24.-]
* SMAC_05876: uncharacterized protein [K11244]
* SMAC_00754: uncharacterized protein [K11244]
* SMAC_04666: uncharacterized protein [K02677; EC 2.7.11.13]
* mik1 (SMAC_03673): MIK1 protein [K11229; EC 2.7.11.25]
* putative_mek1 (SMAC_02183): putative MEK1 protein [K08294; EC 2.7.12.2]
* SMAC_06529: putative histidine kinase group protein [K11231; EC 2.7.13.3]
* putative_rrg1 (SMAC_06822): putative response regulator protein [K11233]
* putative_os5 (SMAC_01279): putative OS5 protein [K11227; EC 2.7.12.2]
* putative_os2 (SMAC_09127): putative OS2 protein [K04441; EC 2.7.11.24]
* SMAC_02854: uncharacterized protein [K03097; EC 2.7.11.1]
* SMAC_00700: uncharacterized protein [K03115]
* SMAC_04262: uncharacterized protein [K03115]
* SMAC_01677: putative mitochondrial fission protein [K17969]
* SMAC_08468: putative dynamin-related protein [K17065; EC 3.6.5.5]
* SMAC_04225: uncharacterized protein [K08330]
* SMAC_06467: uncharacterized protein [K17775]
* SMAC_02102: uncharacterized protein [K17774]
* SMAC_04963: uncharacterized protein [K17765]
* SMAC_05366: uncharacterized protein [K17764]
* SMAC_02305: uncharacterized protein [K08341]
* SMAC_02237: uncharacterized protein [K08269; EC 2.7.11.1]
* SMAC_03759: uncharacterized protein [K19717]
* SMAC_07230: uncharacterized protein [K19708; EC 3.1.3.16, 3.1.3.43]
* putative_mss4 (SMAC_08733): putative MSS4 protein [K00889; EC 2.7.1.68]
* SMAC_00667: uncharacterized protein [K18191]
* SMAC_06688: uncharacterized protein [K02332; EC 2.7.7.7]
* SMAC_02935: uncharacterized protein [K17800]
* SMAC_12609: uncharacterized protein [K11841; EC 3.4.19.12]

The pathway described above: Mitophagy - yeast - Sordaria macrospora
KEGG pathway smp04139
Class: Cellular Processes > Transport and catabolism
